Cholesterol biosynthesis in Cimex lectularius

Class: Steroid biosynthesis. Proteins placed by automatic annotation (unreviewed entries).

Member: diphosphomevalonate decarboxylase (EC 4.1.1.33). Genes: LOC106669788 (A0A8I6TJD0)
  (R)-5-diphosphomevalonate + ATP = isopentenyl diphosphate + ADP + CO2 + phosphate [RHEA:23732]
